ADP-L-glycero-beta-D-manno-heptose biosynthesis in Roseivirga misakiensis

Class: Nucleotide-sugar biosynthesis. Proteins placed by automatic annotation (unreviewed entries).

Sub-pathway: ADP-L-glycero-beta-D-manno-heptose from D-glycero-beta-D-manno-heptose 7-phosphate
Step 4 of 4: ADP-glyceromanno-heptose 6-epimerase (EC 5.1.3.20). Genes: hldD (BFP71_06035, A0A1E5T2S2)
  ADP-D-glycero-beta-D-manno-heptose = ADP-L-glycero-beta-D-manno-heptose [RHEA:17577]
